Glyoxylate cycle in Lentzea fradiae

Class: Carbohydrate metabolism. Proteins placed by automatic annotation (unreviewed entries).

Sub-pathway: (S)-malate from isocitrate
Step 2 of 2: malate synthase (EC 2.3.3.9). Genes: SAMN05216553_107299 (A0A1G7TJH0)
  glyoxylate + acetyl-CoA + H2O = (S)-malate + CoA + H(+) [RHEA:18181]
